Organism: Catenovulum sediminis WS1-A, genome GCF_007289895.1 (Gammaproteobacteria); 3 of 6 orthologous groups of one pathway present.

- PckA, Phosphoenolpyruvate carboxykinase, ATP-dependent (COG1866; EC 4.1.1.49): FNT16_RS08460 (WP_143871184.1, 523 aa)
  oxaloacetate + ATP = phosphoenolpyruvate + ADP + CO2
- Fbp, Fructose-1,6-bisphosphatase (COG0158; EC 3.1.3.11): FNT16_RS17930 (WP_143873129.1, 321 aa), FNT16_RS18565 (WP_143873340.1, 322 aa), FNT16_RS19440 (WP_143873648.1, 323 aa)
  beta-D-fructose 1,6-bisphosphate + H2O = beta-D-fructose 6-phosphate + phosphate
- SuhB, Archaeal fructose-1,6-bisphosphatase (COG0483; EC 3.1.3.11): FNT16_RS12835 (WP_143871958.1, 267 aa), FNT16_RS18460 (WP_143873306.1, 284 aa)
  beta-D-fructose 1,6-bisphosphate + H2O = beta-D-fructose 6-phosphate + phosphate
Not found in this genome: PpsA (COG0574), PckG (COG1274), FbpC (COG3855)

Pathway or system: Gluconeogenesis.
